Organism: Manihot esculenta
Source: MapMan bin assignment (MapMan store resource 540)

Genes assigned to this bin (4):
- LOC110605957 (V-type proton ATPase subunit a2)
- LOC110613440 (V-type proton ATPase subunit a3)
- LOC110626347 (V-type proton ATPase subunit a3)
- LOC110626414 (V-type proton ATPase subunit a1)

MapMan bin: Solute transport > primary active transport > V-type ATPase complex > membrane V0 subcomplex > subunit a
Identifier: 24.1.1.1.1
Parent bin: Solute transport > primary active transport > V-type ATPase complex > membrane V0 subcomplex
